Organism: Metschnikowia bicuspidata var. bicuspidata NRRL YB-4993. Proteins placed by automatic annotation (unreviewed entries).

Sub-pathway: D-ribose 5-phosphate from beta-D-ribopyranose
Step 2 of 2: ribokinase (EC 2.7.1.15). Genes: RBK1 (METBIDRAFT_47499, A0A1A0H4T5)
  D-ribose + ATP = D-ribose 5-phosphate + ADP + H(+) [RHEA:13697]

Pathway: D-ribose degradation (carbohydrate metabolism) in Metschnikowia bicuspidata var. bicuspidata NRRL YB-4993.
